L-arabinan degradation in Isoptericola dokdonensis DS-3

Class: Glycan metabolism. Proteins placed by automatic annotation (unreviewed entries).

Other members. Genes: abn-ts (I598_1450, A0A168F825)
